Purine nucleoside salvage in Nocardia speluncae

Class: Purine metabolism. Proteins placed by automatic annotation (unreviewed entries).

Member: purine-nucleoside phosphorylase (EC 2.4.2.1). Genes: HGA13_28795 (A0A846XN82)
  a purine 2'-deoxy-D-ribonucleoside + phosphate = a purine nucleobase + 2-deoxy-alpha-D-ribose 1-phosphate [RHEA:36431]
